# Secondary metabolism > phenolics > flavonoid biosynthesis > chalcones > chalcone synthase activity > regulatory substrate adaptor of SCF ubiquitin ligase (KFB-CHS)

Organism: Schrenkiella parvula
Source: MapMan bin assignment (PLAZA 5.0)

Genes assigned to this bin (1):
- Sp1g20830

Identifier: 9.2.2.2.1.2
Parent bin: Secondary metabolism > phenolics > flavonoid biosynthesis > chalcones > chalcone synthase activity
